# Protein export - Geotalea uraniireducens
KEGG pathway gur03060
Organism: Geotalea uraniireducens (Prokaryotes > Bacteria > Thermodesulfobacteriota > Geotalea)
Derived from the reference map by orthology, which does not show that the pathway is active here.
Class: Genetic Information Processing > Folding, sorting and degradation

The protein export is the active transport of proteins from the cytoplasm to the exterior of the cell, or to the periplasmic compartment in Gram-negative bacteria. The sec dependent pathway is the general protein export system that transports newly synthesized proteins into or across the cell membrane. The translocation channel is formed from a conserved trimeric membrane protein complex, called the Sec61/SecY complex. The twin-arginine translocation (Tat) pathway is another protein transport system that transports folded proteins in bacteria, archaea, and chloroplasts. Many Tat systems comprise three functionally different membrane proteins, TatA, TatB, and TatC, but TatA and TatE seem to have overlapping functions, with TatA having by far the more important role.

Genes:
Gura_1086: protein translocase subunit secY/sec61 alpha [K03076]
Gura_1055: protein translocase subunit secE/sec61 gamma [K03073]
Gura_2058: protein translocase subunit secG [K03075]
Gura_1718: protein-export membrane protein SecD [K03072]
Gura_1719: protein translocase subunit secF [K03074]
Gura_1717: protein translocase subunit yajC [K03210]
Gura_4429: protein translocase subunit yidC [K03217]
Gura_1794: protein translocase subunit secA [K03070; EC 7.4.2.8]
Gura_1409: protein translocase subunit secB [K03071]
Gura_3764: signal recognition particle subunit FFH/SRP54 (srp54) [K03106; EC 3.6.5.4]
ffs (Gura_R0057): SRP RNA; RNA component of signal recognition particle [K01983]
Gura_1096: signal recognition particle-docking protein FtsY [K03110]
Gura_1381: arsenite efflux ATP-binding protein ArsA [K01551; EC 7.3.2.7, 7.3.-.-]
Gura_2829: arsenite efflux ATP-binding protein ArsA [K01551; EC 7.3.2.7, 7.3.-.-]
Gura_0200: sec-independent translocation protein mttA/Hcf106 [K03116]
Gura_1948: twin-arginine translocation protein, TatA/E family subunit [K03116]
Gura_3384: twin-arginine translocation protein, TatA/E family subunit [K03116]
Gura_0289: twin-arginine translocation protein, TatA/E family subunit [K03116]
Gura_2687: Sec-independent protein translocase, TatC subunit [K03118]
Gura_3501: signal peptidase I, Serine peptidase, MEROPS family S26A [K03100; EC 3.4.21.89]
Gura_2504: signal peptidase I, Serine peptidase, MEROPS family S26A [K03100; EC 3.4.21.89]
Gura_1530: signal peptidase II, Aspartic peptidase, MEROPS family A08 [K03101; EC 3.4.23.36]
Gura_4314: signal peptidase II, Aspartic peptidase, MEROPS family A08 [K03101; EC 3.4.23.36]
